methylsalicylate biosynthesis

Organism: Zea mays CML52
Source: MaizeGDB_E2P2_CML52 E2P2 pathway table (computationally predicted pathway/genome database)

Reactions in order:
1. S-adenosyl-L-methionine + salicylate => methylsalicylate + S-adenosyl-L-homocysteine (EC 2.1.1.274; RXN-6723)
   enzyme: salicylate carboxymethyltransferase, encoded by Zm00019ab119050, Zm00019ab146730

Genes (2): Zm00019ab119050, Zm00019ab146730

Identifier: PWY18C3-22
Pathway class: Salicylate Biosynthesis
Linked pathways: methylsalicylate -> methylsalicylate degradation -> phenylpropanoid volatiles glycoconjugation (tomato); salicylate -> salicylate biosynthesis II
Expected taxonomic range: Magnoliopsida
Expected taxonomic range: Magnoliopsida
References: PMID 9881368, 24692651, 23955880, 26197563, 16222805, 11960742, 20462477, 23383981, 12921438, 8880210, 17810266, 15283665, 17904410, 17916738, 17916698, 19131332, 21311035, 20070566, 20059742

Summary (from the reference record of this pathway):
The organic volatile methylsalicylate is one of the more than 400 identified volatile organic compounds (VOCs) in plants detected so far [PMID 9881368] which play important roles in defining taste and aroma in fruits such as tomato [PMID 24692651]. But VOCs also represent compounds involved in plant defense through luring predators to plants preyed on by pests [PMID 23955880, 26197563, 16222805] and reproductive biology by attracting pollinators [PMID 11960742, 20462477, 23383981, 12921438]. Although hundreds of VOCs have been found in tomato, methylsalicylate belongs to the few aroma and flavor forming volatile compounds which are above the range of olfactory threshold perceivable by humans. Methylsalicylate is the principal compound (98%) found in essential oil of the perennial plant wintergreen (Gaultheria procumbens) and has been frequently used as food and medicinal additive claimed to have contributed to a drop in cardiovascular mortality in the United States. On the other side, methylsalicylate has also been under investigation because of potential poisoning effects on humans [PMID 8880210]. The catalyzing enzyme, i.e. salicylate 1-O-methyltransferase has been first characterized from Clarkia breweri which is also a member of a new methyltransferase family referred to as SABATH. Salicylate is known as an hormone that is involved in systemic disease resistant in plants, also referred to as systemic acquired resistance (SAR) [PMID 17810266, 15283665, 17904410] but growing evidence points to methylsalicylate as the transmitted signal [PMID 17916738, 17916698, 19131332, 21311035]. However, in order to initiate SAR methylsalicylate must be converted back to salicylate at the target location because in many cases O-methylester of plant hormones have been shown to be ineffective (see methylsalicylate degradation). In tomato, a cDNA encoding a salicylate O-methyltransferase (SAMT1) has been identified, cloned and expressed in E. coli and subsequently subjected to biochemical assays to determine catalytic properties of the enzyme [PMID 20070566]. It could be demonstrated that the SAMT1 encoded protein was very specific for salicylate forming methylsalicylate, hence acting as a salicylate 1-O-methyltransferase. This finding was confirmed by in vivo experiments with sense and antisense transgenic plants either producing significantly more methylsalicylate than control plants or significantly less of the methylsalicylate product [PMID 20070566]. In addition, silencing SAMT1 resulted in a higher infection rate by spider mites (Tetranychus urticae) in tomato because this plant pest became virtually undetectable for their predators. The switching-off of SAMT1 also made tomato plants more prone towards the root fungus Fusarium oxysporum indicating that SAMT1 and its encoded enzyme is able to interfere with direct and indirect plant defense reactions [PMID 20059742].
